Clusters of the STRING functional association network
Organism: Alteromonas mediterranea
Each line gives the genes, then the name.

rpsJ, rplC, rplD, rplW, rplB, rpsS, rplV, rpsC, rplP, rpmC, rpsQ, rplM, rpsI, rpsB, rpsO, rplQ, rpsD, rpsK, rpsM, rpmJ, secY, rplO, rpmD, rpsE, rplR, rplF, rpsN, rplE, rplX, rplN, rpsG, rpsL, rplL, rplJ, rplA, rplK, rplI, rpsR, rpsF -> Ribosome
metAS, AMJ81922.1, metH, AMJ82277.1, AMJ82984.1, AMJ83763.1, metF -> Mixed, incl. Homoserine metabolic process, and Cobalamin binding
rpsJ, rplC, rplD, rplW, rplB, rpsS, rplV, rpsC, rplP, rpmC, rpsQ, rplM, rpsI, rpsB, rpsO, rplQ, rpsD, rpsK, rpsM, rpmJ, secY, rplO, rpmD, rpsE, rplR, rplF, rpsN, rplE, rplX, rplN, rpsG, rpsL -> Ribosome
rplC, rplD, rplW, rplB, rplV, rplP, rpmC, rplM, rpmJ, secY, rplO, rpmD, rplR, rplF, rplE, rplX, rplN -> Ribosome
gmk, purU, AMJ84622.1, purE, purK, purA, AMJ84634.1, thyA, AMJ81806.1, purL, ppnP, carA, carB, AMJ82376.1, AMJ82385.1, tmk, AMJ82666.1, AMJ82749.1, AMJ84736.1, pyrD, pyrF, purC, purM, purN, AV941_11535, AMJ83090.1, purF, AMJ83191.1, apt, glyA, folD, guaA, guaB, tdk, upp, gcvP, gcvH, gcvT, AMJ84825.1, fre, AMJ84270.1, purH, purD, AMJ84433.1, pyrE -> Nucleoside monophosphate metabolic process, and Glycine metabolic process
gmk, purU, AMJ84622.1, purE, purK, purA, AMJ84634.1, thyA, purL, carA, carB, AMJ82376.1, AMJ82385.1, AMJ82666.1, AMJ84736.1, pyrD, pyrF, purC, purM, purN, purF, AMJ83191.1, apt, glyA, folD, guaA, guaB, gcvP, gcvH, gcvT, fre, AMJ84270.1, purH, purD, pyrE -> Ribonucleoside monophosphate metabolic process, and Glycine metabolic process
gmk, AMJ84622.1, purE, purK, purA, purL, carA, carB, AMJ82385.1, AMJ82666.1, pyrD, pyrF, purC, purM, purN, purF, apt, guaA, guaB, fre, purH, purD, pyrE -> Ribonucleoside monophosphate metabolic process
gmk, purE, purK, purA, purL, AMJ82666.1, purC, purM, purN, purF, apt, guaA, guaB, purH, purD -> Purine biosynthesis
purE, purK, purL, AMJ82666.1, purC, purM, purN, purF, purH, purD -> IMP metabolic process
purM, purN, purF, purH, purD -> IMP metabolic process
rplO, rpmD, rplR, rplF, rplE, rplX, rplN -> Mixed, incl. Large ribosomal subunit, and KOW
AMJ84622.1, carA, carB, pyrD, pyrF, fre, pyrE -> De novo UMP biosynthetic process
purU, AMJ84634.1, thyA, AMJ84736.1, AMJ83191.1, glyA, folD, gcvP, gcvH, gcvT, AMJ84270.1 -> Glycine metabolic process, and One carbon pool by folate
AMJ84736.1, glyA, gcvP, gcvH, gcvT -> Glycine catabolic process, and Glycine biosynthetic process
AMJ81806.1, ppnP, tmk, AMJ82749.1, AV941_11535, AMJ83090.1, tdk, upp, AMJ84825.1, AMJ84433.1 -> Pyrimidine nucleotide salvage, and Pyrimidine metabolism
tmk, AMJ82749.1, AV941_11535, AMJ83090.1, tdk -> Deoxyribose phosphate biosynthetic process, and Nucleoside kinase activity
AMJ81806.1, ppnP, upp, AMJ84825.1, AMJ84433.1 -> UMP salvage, and Purine-nucleoside phosphorylase activity
AMJ80991.1, coaD, ribA, AMJ81129.1, mgsA, AMJ81578.1, AMJ81579.1, pdxJ, acpS, cca, AMJ82079.1, AMJ82191.1, folX, AMJ82535.1, AMJ82573.1, mltG, AMJ82577.1, AMJ82578.1, folP, AMJ83142.1, AMJ83185.1, ribH, ribB, AMJ83321.1, ribD, nrdR, pdxH, AMJ83360.1, AMJ83426.1, coaE, AMJ84069.1, AMJ84070.1, AMJ84071.1, AMJ84152.1, pcnB, AMJ84225.1, panB, panC, folE -> Vitamin metabolic process, and Pantothenate and CoA biosynthesis
AMJ80991.1, coaD, ribA, AMJ81129.1, mgsA, AMJ81578.1, AMJ81579.1, acpS, cca, AMJ82079.1, AMJ82191.1, folX, AMJ82535.1, folP, AMJ83142.1, AMJ83185.1, ribH, ribB, AMJ83321.1, ribD, nrdR, AMJ83360.1, AMJ83426.1, coaE, AMJ84069.1, AMJ84070.1, AMJ84071.1, AMJ84152.1, pcnB, AMJ84225.1, panB, panC, folE -> Mixed, incl. Pantothenate and CoA biosynthesis, and Riboflavin metabolism
ribA, AMJ81129.1, AMJ81578.1, AMJ81579.1, folX, AMJ82535.1, folP, ribH, ribB, AMJ83321.1, ribD, nrdR, AMJ83360.1, AMJ83426.1, AMJ84152.1, AMJ84225.1, folE -> Riboflavin metabolism, and Tetrahydrofolate biosynthetic process
ribA, ribH, ribB, AMJ83321.1, ribD -> Riboflavin metabolic process
AMJ81578.1, AMJ81579.1, folP, AMJ84225.1, folE -> Tetrahydrofolate biosynthetic process
AMJ80991.1, coaD, mgsA, acpS, cca, AMJ82079.1, AMJ82191.1, AMJ83142.1, AMJ83185.1, coaE, AMJ84069.1, AMJ84070.1, AMJ84071.1, pcnB, panB, panC -> Pantothenate and CoA biosynthesis, and Poly A polymerase head domain
AMJ80991.1, coaD, acpS, AMJ83185.1, coaE, AMJ84069.1 -> Coenzyme A biosynthetic process, and Pantothenate and CoA biosynthesis
mgsA, cca, AMJ83142.1, AMJ84070.1, AMJ84071.1, pcnB -> Mixed, incl. Poly A polymerase head domain, and HTH domain
pdxJ, AMJ82573.1, mltG, AMJ82577.1, AMJ82578.1, pdxH -> Mixed, incl. Pyridoxamine 5-phosphate oxidase, and Lytic endotransglycosylase activity
AMJ81295.1, acnA, maeA, AMJ81393.1, ilvH, AMJ81601.1, AMJ81605.1, leuD, leuC, leuB, leuA, AMJ81803.1, oadG, AMJ81937.1, AMJ81938.1, AMJ81953.1, AMJ82656.1, AMJ82657.1, AMJ82669.1, gltA, AMJ82771.1, sdhD, sdhA, sdhB, SucA, AMJ82776.1, sucC, sucD, AMJ82796.1, AMJ82831.1, AMJ82835.1, AMJ82836.1, AMJ82837.1, AMJ83113.1, AMJ83123.1, dld, AV941_14860, aceF, aceE, AMJ83729.1, prpB, AMJ83731.1, AMJ83732.1, AMJ83733.1, aspA, lldD, dld-2, ppc, mdh, AMJ84202.1, AMJ84289.1, pckA, AMJ84432.1, ilvD, ilvC -> Mixed, incl. Citrate cycle (TCA cycle), and Valine, leucine and isoleucine biosynthesis
AMJ81295.1, maeA, AMJ81393.1, ilvH, leuD, leuC, leuB, leuA, oadG, AMJ81937.1, AMJ81938.1, AMJ81953.1, AMJ82656.1, AMJ82657.1, AMJ82796.1, AMJ82831.1, AMJ83113.1, AMJ83123.1, dld, aspA, lldD, dld-2, ppc, mdh, AMJ84202.1, AMJ84289.1, pckA, ilvD, ilvC -> Pyruvate metabolism, and Valine, leucine and isoleucine biosynthesis
maeA, oadG, AMJ81937.1, AMJ81938.1, AMJ82796.1, AMJ82831.1, AMJ83113.1, AMJ83123.1, dld, aspA, lldD, dld-2, ppc, mdh, AMJ84202.1, pckA -> Pyruvate metabolism
oadG, AMJ81937.1, AMJ81938.1, AMJ82796.1, AMJ83113.1, AMJ83123.1, dld, lldD, dld-2, ppc, pckA -> Pyruvate metabolism
oadG, AMJ81937.1, AMJ81938.1, AMJ83123.1, ppc, pckA -> Decarboxylation-driven active transmembrane transporter activity, and Phosphoenolpyruvate carboxykinase activity
AMJ82796.1, AMJ83113.1, dld, lldD, dld-2 -> Lactate oxidation, and Potassium ion binding
rplC, rplD, rplW, rplB, rplV, rplP, rpmC -> Mixed, incl. Large ribosomal subunit, and Methylation
maeA, AMJ82831.1, aspA, mdh, AMJ84202.1 -> Malate metabolic process, and Fumarate hydratase activity
AMJ81393.1, ilvH, leuD, leuC, leuB, leuA, AMJ84289.1, ilvC -> Valine, leucine and isoleucine biosynthesis
acnA, AMJ81601.1, AMJ81605.1, AMJ81803.1, AMJ82669.1, gltA, AMJ82771.1, sdhD, sdhA, sdhB, SucA, AMJ82776.1, sucC, sucD, AMJ82835.1, AMJ82836.1, AMJ82837.1, AV941_14860, aceF, aceE, AMJ83729.1, prpB, AMJ83731.1, AMJ83732.1, AMJ83733.1, AMJ84432.1 -> Citrate cycle (TCA cycle), and Propionate metabolic process
acnA, AMJ81601.1, AMJ81605.1, AMJ81803.1, AMJ82669.1, gltA, AMJ82771.1, sdhD, sdhA, sdhB, SucA, AMJ82776.1, sucC, sucD, AMJ82835.1, AMJ82836.1, AMJ82837.1, AV941_14860, aceF, aceE, AMJ84432.1 -> Citrate cycle (TCA cycle)
acnA, AMJ81601.1, AMJ81605.1, AMJ81803.1, AMJ82669.1, gltA, AMJ82771.1, sdhD, sdhA, sdhB, SucA, AMJ82776.1, sucC, sucD, AMJ84432.1 -> Citrate cycle (TCA cycle)
AMJ82771.1, sdhD, sdhA, sdhB, SucA, AMJ82776.1, sucC, sucD -> Succinate dehydrogenase activity, and CoA-ligase
acnA, AMJ81601.1, AMJ81605.1, AMJ81803.1, AMJ82669.1, gltA -> Citrate dehydratase activity, and Citrate synthase
